Murein Biosynthesis in marine actinobacterium PHSC20C1
Subsystem of EMBL GEMs marine actinobacterium PHSC20C1, a genome-scale metabolic model of marine actinobacterium PHSC20C1. It holds 3 reactions and 2 genes.
The model file names no subsystems; reactions are grouped by the subsystem or pathway that their identifiers have in BiGG, VMH, KEGG or MetaCyc, so a group may be only a fragment of its pathway.

1. Murein polymerizing transglycosylase (MPTG)
   2 Undecaprenyl-diphospho-N-acetylmuramoyl-(N-acetylglucosamine)-L-ala-D-glu-meso-2,6-diaminopimeloyl-D-ala-D-ala [cytosol] → 2 H+ [cytosol] + 2 Undecaprenyl diphosphate [cytosol] + Two linked disacharide pentapeptide murein units (uncrosslinked, middle of chain) [periplasm]
   Genes: WP_009774013.1

2. Murein crosslinking transpeptidase 1B:(A2pm->A2pm) (periplasm) (MCTP1Bpp)
   Two linked disacharide pentapeptide murein units (uncrosslinked, middle of chain) → D-Alanyl-D-alanine + Two disacharide linked murein units, pentapeptide corsslinked tripeptide (A2pm->A2pm) (middle of chain)  (periplasm)
   Genes: WP_009773611.1

3. Murein L,D-carboxypeptidase (murein5px3p) (periplasm) (MLDCP3App), EC 3.4.17.13
   H2O + Two disacharide linked murein units, pentapeptide corsslinked tripeptide (A2pm->A2pm) (middle of chain) → D-Alanyl-D-alanine + Two disacharide linked murein units, tripeptide crosslinked tripeptide (A2pm->A2pm) (middle of chain)  (periplasm)

Genes: WP_009773611.1, WP_009774013.1